(S)-allantoin degradation in Capronia epimyces CBS 606.96

Class: Nitrogen metabolism. Proteins placed by automatic annotation (unreviewed entries).

Sub-pathway: allantoate from (S)-allantoin
Step 1 of 1: allantoinase (EC 3.5.2.5). Genes: A1O3_02990 (W9YBQ9)
  (S)-allantoin + H2O = allantoate + H(+) [RHEA:17029]
